One subsystem of EMBL GEMs Streptomyces flavovariabilis NRRL B 16367, a genome-scale metabolic model of Streptomyces flavovariabilis NRRL B 16367: 107 reactions and 65 genes.
The model file names no subsystems; reactions are grouped by the subsystem or pathway that their identifiers have in BiGG, VMH, KEGG or MetaCyc, so a group may be only a fragment of its pathway.

reaction | equation | compartment | EC | gene rule | PMID
2',3'-cyclic-nucleotide phosphodiesterase (UMP) (periplasm) | 2',3'-Cyclic UMP + H2O -> 3'-UMP + H+ | periplasm | 3.1.4.16 | WP_031132139.1 | -
3'-nucleotidase (UMP) (periplasm) | 3'-UMP + H2O -> Phosphate + Uridine | periplasm | 3.1.3.6 | WP_031132139.1 | -
2',3'-cyclic-nucleotide phosphodiesterase (CMP) (periplasm) | 2',3'-Cyclic CMP + H2O -> 3'-cmp + H+ | periplasm | 3.1.4.16 | WP_031132139.1 | -
3'-nucleotidase (CMP) (periplasm) | 3'-cmp + H2O -> Cytidine + Phosphate | periplasm | 3.1.3.6 | WP_031132139.1 | -
2',3'-cyclic-nucleotide phosphodiesterase (AMP) (periplasm) | 2',3'-Cyclic AMP + H2O -> 3'-AMP + H+ | periplasm | 3.1.4.16 | WP_031132139.1 | -
3'-nucleotidase (AMP) (periplasm) | 3'-AMP + H2O -> Adenosine + Phosphate | periplasm | 3.1.3.6 | WP_031132139.1 | -
2',3'-cyclic-nucleotide phosphodiesterase (GMP) (periplasm) | 2',3'-Cyclic GMP + H2O -> 3'-GMP + H+ | periplasm | 3.1.4.16 | WP_031132139.1 | -
3'-nucleotidase (GMP) (periplasm) | 3'-GMP + H2O -> Guanosine + Phosphate | periplasm | 3.1.3.6 | WP_031132139.1 | -
Adenylate kinase | AMP + ATP <-> 2 ADP | cytosol | 2.7.4.3 | WP_031141311.1 | -
Adentylate kinase (GTP) | AMP + GTP <-> ADP + GDP | cytosol | 2.7.4.4 | WP_031141311.1 | -
Adenylate cyclase | ATP -> CAMP + Diphosphate | cytosol | 4.6.1.1 | WP_031132771.1 or WP_078899496.1 | -
3',5'-cyclic-nucleotide phosphodiesterase | CAMP + H2O -> AMP + H+ | cytosol | 3.1.4.53 | WP_045296777.1 | -
ATP amine hydrolysis (spontaneous) | ATP + H+ + H2O -> ITP + Ammonium | cytosol | 3.5.4.18 | none (spontaneous) | -
Adentylate kinase (ITP) | AMP + ITP <-> ADP + IDP | cytosol | - | WP_031141311.1 | -
Nucleoside-triphosphatase (ITP) | H2O + ITP -> H+ + IDP + Phosphate | cytosol | 3.6.1.5 | WP_031132307.1 or WP_031134039.1 | -
Nucleoside triphosphate pyrophosphorylase (itp) | H2O + ITP -> H+ + IMP + Diphosphate | cytosol | 3.6.1.8 | WP_031138584.1 or WP_031140096.1 | -
Cytosine deaminase | Cytosine + H+ + H2O -> Ammonium + Uracil | cytosol | 3.5.4.1 | WP_031137789.1 or WP_031140979.1 or WP_031141249.1 | -
Uracil phosphoribosyltransferase | 5-Phospho-alpha-D-ribose 1-diphosphate + Uracil -> Diphosphate + UMP | cytosol | 2.4.2.9 | WP_031137792.1 or WP_031138963.1 | -
5'-nucleotidase (UMP) | H2O + UMP -> Phosphate + Uridine | cytosol | 3.1.3.5 | WP_031132139.1 or WP_031138084.1 or WP_031139205.1 or WP_031139872.1 | -
Uridine kinase  ATPUridine | ATP + Uridine -> ADP + H+ + UMP | cytosol | 2.7.1.48 | WP_031133790.1 | -
UMP kinase | ATP + UMP <-> ADP + UDP | cytosol | 2.7.4.4 | WP_030852122.1 or WP_031141754.1 | -
Uridine kinase (GTP:Uridine) | GTP + Uridine -> GDP + H+ + UMP | cytosol | 2.7.1.48 | WP_031133790.1 | -
Cytidylate kinase (CMP) | ATP + CMP <-> ADP + CDP | cytosol | 2.7.4.25 | WP_031141754.1 | -
Nucleoside-diphosphate kinase (ATP:CDP) | ATP + CDP <-> ADP + CTP | cytosol | 2.7.4.6 | WP_031130869.1 | -
Nucleoside-triphosphatase (CTP) | CTP + H2O -> CDP + H+ + Phosphate | cytosol | 3.6.1.5 | WP_031132307.1 or WP_031134039.1 | -
Ribonucleoside-diphosphate reductase (CDP) | CDP + Reduced thioredoxin -> DCDP + H2O + Oxidized thioredoxin | cytosol | 1.17.4.1 | WP_030847066.1 or WP_031134814.1 or WP_031135712.1 or (WP_031132284.1 and WP_031132285.1) | -
Cytidylate kinase (dCMP) | ATP + DCMP <-> ADP + DCDP | cytosol | 2.7.4.25 | WP_031141754.1 | -
Nucleoside-diphosphate kinase (ATP:dCDP) | ATP + DCDP <-> ADP + DCTP | cytosol | 2.7.4.6 | WP_031130869.1 | -
DCTP deaminase | DCTP + H+ + H2O -> DUTP + Ammonium | cytosol | 3.5.4.13 | WP_031142497.1 | -
DUTP diphosphatase | DUTP + H2O -> DUMP + H+ + Diphosphate | cytosol | 3.6.1.23 | WP_031135809.1 or WP_045296105.1 | -
5'-nucleotidase (dUMP) | DUMP + H2O -> Deoxyuridine + Phosphate | cytosol | 3.1.3.89 | WP_031132139.1 or WP_031138084.1 or WP_031139205.1 or WP_031139872.1 | -
Deoxyuridine kinase (ATP:Deoxyuridine) | ATP + Deoxyuridine -> ADP + DUMP + H+ | cytosol | 2.7.1.21 | WP_031134746.1 | -
Thymidylate synthase | DUMP + 5,10-Methylenetetrahydrofolate -> 7,8-Dihydrofolate + DTMP | cytosol | 2.1.1.45 | WP_031136893.1 | -
DTMP kinase | ATP + DTMP <-> ADP + DTDP | cytosol | 2.7.4.9 | WP_031140377.1 | -
Nucleoside-diphosphate kinase (ATP:dTDP) | ATP + DTDP <-> ADP + DTTP | cytosol | 2.7.4.6 | WP_031130869.1 | -
Nucleoside triphosphate pyrophosphorylase (dttp) | DTTP + H2O -> DTMP + H+ + Diphosphate | cytosol | 3.6.1.19 | WP_031135809.1 or WP_031138584.1 | -
5'-nucleotidase (dTMP) | DTMP + H2O -> Phosphate + Thymidine | cytosol | 3.1.3.89 | WP_031132139.1 or WP_031138084.1 or WP_031139205.1 or WP_031139872.1 | -
Thymidine kinase (ATP:thymidine) | ATP + Thymidine -> ADP + DTMP + H+ | cytosol | 2.7.1.21 | WP_031134746.1 | -
Thymidine phosphorylase | Phosphate + Thymidine <-> 2-Deoxy-D-ribose 1-phosphate + Thymine | cytosol | 2.4.2.4 | WP_031132837.1 | -
Purine-nucleoside phosphorylase (Deoxyadenosine) | Deoxyadenosine + Phosphate <-> 2-Deoxy-D-ribose 1-phosphate + Adenine | cytosol | 2.4.2.1 | WP_031132790.1 | -
Purine-nucleoside phosphorylase (Deoxyguanosine) | Deoxyguanosine + Phosphate <-> 2-Deoxy-D-ribose 1-phosphate + Guanine | cytosol | 2.4.2.4 | WP_031132790.1 | -
Purine-nucleoside phosphorylase (Deoxyinosine) | Deoxyinosine + Phosphate <-> 2-Deoxy-D-ribose 1-phosphate + Hypoxanthine | cytosol | 2.4.2.4 | WP_031132790.1 | -
Hypoxanthine dehydrogenase | H2O + Hypoxanthine + NAD+ -> H+ + NADH + Xanthine | cytosol | 1.17.1.4 | WP_031133710.1 or WP_031134069.1 | -
Purine-nucleoside phosphorylase (Xanthosine) | Phosphate + Xanthosine <-> Alpha-D-Ribose 1-phosphate + Xanthine | cytosol | 2.4.2.1 | WP_031132790.1 | -
Purine-nucleoside phosphorylase (Adenosine) | Adenosine + Phosphate <-> Adenine + Alpha-D-Ribose 1-phosphate | cytosol | 2.4.2.1 | WP_031132790.1 | -
Adenine deaminase | Adenine + H+ + H2O -> Hypoxanthine + Ammonium | cytosol | 3.5.4.2 | WP_031133404.1 or WP_031135350.1 | -
Hypoxanthine phosphoribosyltransferase (Hypoxanthine) | Hypoxanthine + 5-Phospho-alpha-D-ribose 1-diphosphate -> IMP + Diphosphate | cytosol | 2.4.2.8 | WP_030845937.1 or WP_037669129.1 | -
Purine-nucleoside phosphorylase (Inosine) | Inosine + Phosphate <-> Hypoxanthine + Alpha-D-Ribose 1-phosphate | cytosol | 2.4.2.15 | WP_031132790.1 | -
Purine-nucleoside phosphorylase (Guanosine) | Guanosine + Phosphate <-> Guanine + Alpha-D-Ribose 1-phosphate | cytosol | 2.4.2.15 | WP_031132790.1 | -
Guanine deaminase | Guanine + H+ + H2O -> Ammonium + Xanthine | cytosol | 3.5.4.3 | WP_031141397.1 | -
Xanthine dehydrogenase | H2O + NAD+ + Xanthine -> H+ + NADH + Urate | cytosol | 1.17.1.4 | WP_031133710.1 or WP_031134069.1 or WP_031135010.1 | -
Xanthine phosphoribosyltransferase | 5-Phospho-alpha-D-ribose 1-diphosphate + Xanthine -> Diphosphate + Xanthosine 5'-phosphate | cytosol | 2.4.2.8 | WP_037669129.1 | -
5'-nucleotidase (XMP) | H2O + Xanthosine 5'-phosphate -> Phosphate + Xanthosine | cytosol | 3.1.3.5 | WP_031132139.1 | -
Guanine phosphoribosyltransferase | Guanine + 5-Phospho-alpha-D-ribose 1-diphosphate -> GMP + Diphosphate | cytosol | 2.4.2.8 | WP_037669129.1 | -
Guanylate kinase (GMP:ATP) | ATP + GMP <-> ADP + GDP | cytosol | 2.7.4.8 | WP_031138943.1 | -
5'-nucleotidase (GMP) | GMP + H2O -> Guanosine + Phosphate | cytosol | 3.1.3.5 | WP_031132139.1 | -
Adenine phosphoribosyltransferase | Adenine + 5-Phospho-alpha-D-ribose 1-diphosphate -> AMP + Diphosphate | cytosol | 2.4.2.8 | WP_031139020.1 | -
Uridylate kinase (dUMP) | ATP + DUMP <-> ADP + DUDP | cytosol | 2.7.4.9 | WP_031141754.1 | -
Nucleoside-diphosphate kinase (ATP:dUDP) | ATP + DUDP <-> ADP + DUTP | cytosol | 2.7.4.6 | WP_031130869.1 | -
Nucleoside triphosphate pyrophosphorylase (dctp) | DCTP + H2O -> DCMP + H+ + Diphosphate | cytosol | 3.6.1.65 | WP_031132509.1 or WP_031135809.1 or WP_031138584.1 or WP_031139100.1 | -
5'-nucleotidase (dCMP) | DCMP + H2O -> Deoxycytidine + Phosphate | cytosol | 3.1.3.89 | WP_031132139.1 | -
Nucleoside triphosphate pyrophosphorylase (ctp) | CTP + H2O -> CMP + H+ + Diphosphate | cytosol | 3.6.1.8 | WP_031132509.1 or WP_031138584.1 or WP_031139100.1 | -
Diguanylate cyclase | 2 GTP -> 2 Diphosphate + Cyclic diguanosine monophosphate | cytosol | - | WP_031132765.1 or WP_031133518.1 or WP_031133520.1 or WP_031135611.1 or WP_031135764.1 or WP_031135839.1 or WP_078898827.1 | -
GTP diphosphohydrolase | GTP + 2 H2O -> GMP + 2 H+ + 2 Phosphate | cytosol | 3.6.1.5 | WP_031139017.1 | -
GTP amine hydrolysis (spontaneous) | GTP + H+ + H2O -> Ammonium + XTP | cytosol | - | none (spontaneous) | -
Nucleoside triphosphate pyrophosphorylase (xtp) | H2O + XTP -> H+ + Diphosphate + Xanthosine 5'-phosphate | cytosol | 3.6.1.66 | WP_031140096.1 | -
Guanylate cyclase | GTP -> 3',5'-Cyclic GMP + Diphosphate | cytosol | 4.6.1.2 | WP_078899496.1 | -
3',5'-cyclic-nucleotide phosphodiesterase | 3',5'-Cyclic GMP + H2O -> GMP + H+ | cytosol | 3.1.4.35 | WP_045296777.1 | -
Linear diguanylate phosphodiesterase | H2O + 5-Phosphoguanylyl(3->5)guanosine -> 2 GMP + H+ | cytosol | - | - | -
Nucleoside-diphosphate kinase (ATP:GDP) | ATP + GDP <-> ADP + GTP | cytosol | 2.7.4.6 | WP_031130869.1 | -
Nucleoside-diphosphate kinase (ATP:UDP) | ATP + UDP <-> ADP + UTP | cytosol | 2.7.4.6 | WP_031130869.1 | -
Nucleoside triphosphate pyrophosphorylase (utp) | H2O + UTP -> H+ + Diphosphate + UMP | cytosol | 3.6.1.8 | WP_031138584.1 | -
Nicotinate-nucleotide adenylyltransferase | ATP + H+ + Nicotinate D-ribonucleotide <-> Deamino-NAD+ + Diphosphate | cytosol | 2.7.7.18 | WP_078898844.1 | -
5'-nucleotidase (XMP) | H2O + Xanthosine 5'-phosphate -> Phosphate + Xanthosine | periplasm | 3.1.3.5 | WP_031143409.1 | -
5'-nucleotidase (IMP) | H2O + IMP -> Inosine + Phosphate | periplasm | 3.1.3.5 | WP_031143409.1 | -
5'-nucleotidase (UMP) | H2O + UMP -> Phosphate + Uridine | periplasm | 3.1.3.5 | WP_031143409.1 | -
5'-nucleotidase (dCMP) | DCMP + H2O -> Deoxycytidine + Phosphate | periplasm | 3.1.3.89 | WP_031143409.1 | -
5'-nucleotidase (CMP) | CMP + H2O -> Cytidine + Phosphate | cytosol | 3.1.3.91 | WP_031132139.1 | -
Cytidine deaminase | Cytidine + H+ + H2O -> Ammonium + Uridine | cytosol | 3.5.4.5 | WP_031132839.1 | -
ATP:cytidine 5'-phosphotransferase | ATP + Cytidine -> ADP + CMP + H+ | cytosol | 2.7.1.48 | WP_031133790.1 | -
Cytidine kinase (GTP) | Cytidine + GTP -> CMP + GDP + H+ | cytosol | 2.7.1.48 | WP_031133790.1 | -
5'-nucleotidase (CMP) | CMP + H2O -> Cytidine + Phosphate | periplasm | 3.1.3.91 | WP_031143409.1 | -
5'-nucleotidase (dTMP) | DTMP + H2O -> Phosphate + Thymidine | periplasm | 3.1.3.89 | WP_031143409.1 | -
5'-nucleotidase (dAMP) | DAMP + H2O -> Deoxyadenosine + Phosphate | periplasm | 3.1.3.89 | WP_031143409.1 | -
5'-nucleotidase (AMP) | AMP + H2O -> Adenosine + Phosphate | cytosol | 3.1.3.5 | WP_031132139.1 | -
Adenosine deaminase | Adenosine + H+ + H2O -> Inosine + Ammonium | cytosol | 3.5.4.4 | WP_031130994.1 or WP_031132822.1 or WP_031138247.1 or WP_031141263.1 | -
Adenosine kinase | Adenosine + ATP -> ADP + AMP + H+ | cytosol | 2.7.1.74 | WP_031131835.1 or WP_031141311.1 | -
5'-nucleotidase (AMP) | AMP + H2O -> Adenosine + Phosphate | periplasm | 3.1.3.5 | WP_031143409.1 | -
5'-nucleotidase (dGMP) | DGMP + H2O -> Deoxyguanosine + Phosphate | periplasm | 3.1.3.89 | WP_031143409.1 | -
5'-nucleotidase (GMP) | GMP + H2O -> Guanosine + Phosphate | periplasm | 3.1.3.5 | WP_031143409.1 | -
Nucleoside-triphosphatase (GTP) | GTP + H2O -> GDP + H+ + Phosphate | cytosol | 3.6.5.6 | WP_031132307.1 or WP_031134039.1 | -
Nucleoside triphosphate pyrophosphorylase (gtp) | GTP + H2O -> GMP + H+ + Diphosphate | cytosol | 3.6.1.8 | WP_031131095.1 or WP_031138584.1 | -
Nucleoside triphosphate pyrophosphorylase (atp) | ATP + H2O -> AMP + H+ + Diphosphate | cytosol | 3.6.1.8 | WP_031138584.1 | -
Nucleoside triphosphate tripolyhydrolase | GTP + H2O -> Guanosine + Inorganic triphosphate | cytosol | - | WP_031131142.1 | -
Ribonucleoside-diphosphate reductase (ADP) | ADP + Reduced thioredoxin -> DADP + H2O + Oxidized thioredoxin | cytosol | 1.17.4.1 | WP_030847066.1 or WP_031134814.1 or WP_031135712.1 or (WP_031132284.1 and WP_031132285.1) | -
Deoxyadenylate kinase | ATP + DAMP <-> ADP + DADP | cytosol | 2.7.4.3 | WP_031137677.1 or WP_031141311.1 | -
Nucleoside-diphosphate kinase (ATP:dADP) | ATP + DADP <-> ADP + DATP | cytosol | 2.7.4.6 | WP_031130869.1 | -
Nucleoside triphosphate pyrophosphorylase (datp) | DATP + H2O -> DAMP + H+ + Diphosphate | cytosol | 3.6.1.19 | WP_031138584.1 | -
5'-nucleotidase (dAMP) | DAMP + H2O -> Deoxyadenosine + Phosphate | cytosol | 3.1.3.89 | WP_031132139.1 | -
Deoxyadenosine deaminase | Deoxyadenosine + H+ + H2O -> Deoxyinosine + Ammonium | cytosol | 3.5.4.4 | WP_031130994.1 or WP_031138247.1 or WP_031141263.1 | -
Ribonucleoside-diphosphate reductase (GDP) | GDP + Reduced thioredoxin -> DGDP + H2O + Oxidized thioredoxin | cytosol | 1.17.4.1 | WP_030847066.1 or WP_031134814.1 or WP_031135712.1 or (WP_031132284.1 and WP_031132285.1) | -
Deoxyguanylate kinase (dGMP:ATP) | ATP + DGMP <-> ADP + DGDP | cytosol | 2.7.4.8 | WP_031138943.1 | -
Nucleoside-diphosphate kinase (ATP:dGDP) | ATP + DGDP <-> ADP + DGTP | cytosol | 2.7.4.6 | WP_031130869.1 | -
Nucleoside triphosphate pyrophosphorylase (dgtp) | DGTP + H2O -> DGMP + H+ + Diphosphate | cytosol | 3.6.1.19 | WP_031131095.1 or WP_031138584.1 | -
5'-nucleotidase (dGMP) | DGMP + H2O -> Deoxyguanosine + Phosphate | cytosol | 3.1.3.89 | WP_031132139.1 | -
Nucleoside triphosphate tripolyhydrolase | DGTP + H2O -> Deoxyguanosine + Inorganic triphosphate | cytosol | 3.1.5.1 | WP_031131142.1 | -
Ribonucleoside-diphosphate reductase (UDP) | Reduced thioredoxin + UDP -> DUDP + H2O + Oxidized thioredoxin | cytosol | 1.17.4.1 | WP_030847066.1 or WP_031134814.1 or WP_031135712.1 or (WP_031132284.1 and WP_031132285.1) | -

Genes: WP_031132139.1, WP_031130994.1, WP_031132822.1, WP_031138247.1, WP_031141263.1, WP_031133404.1, WP_031135350.1, WP_031141311.1, WP_031132771.1, WP_078899496.1, WP_031131835.1, WP_031139020.1, WP_031137789.1, WP_031140979.1, WP_031141249.1, WP_031132839.1, WP_031133790.1, WP_031141754.1, WP_031137677.1, WP_031142497.1, WP_031138943.1, WP_031132765.1, WP_031133518.1, WP_031133520.1, WP_031135611.1, WP_031135764.1, WP_031135839.1, WP_078898827.1, WP_031140377.1, WP_031134746.1, WP_031135809.1, WP_045296105.1, WP_031139017.1, WP_031141397.1, WP_037669129.1, WP_031133710.1, WP_031134069.1, WP_030845937.1, WP_031130869.1, WP_078898844.1, WP_031138084.1, WP_031139205.1, WP_031139872.1, WP_031143409.1, WP_031132307.1, WP_031134039.1, WP_031131095.1, WP_031138584.1, WP_031140096.1, WP_031132509.1, WP_031139100.1, WP_031131142.1, WP_045296777.1, WP_031132790.1, WP_030847066.1, WP_031134814.1, WP_031135712.1, WP_031132284.1, WP_031132285.1, WP_031132837.1, WP_031136893.1, WP_030852122.1, WP_031137792.1, WP_031138963.1, WP_031135010.1

Subsystem: Nucleotide Salvage Pathway